Biosynthesis of unsaturated fatty acids - Myotis brandtii (Brandt's bat)
KEGG pathway myb01040
Organism: Myotis brandtii (Brandt's bat) (Eukaryotes > Animals > Mammals > Chiroptera)
Projected from a reference pathway through KEGG orthologs, so not all of it need apply to this organism.
Class: Metabolism > Lipid metabolism

beta-Oxidation, peroxisome, VLCFA (module M00861, complete in this genome):
Step 1: (6Z,9Z,12Z,15Z,18Z,21Z)-Tetracosahexaenoyl-CoA => (2E,6Z,9Z,12Z,15Z,18Z,21Z)-Tetracosaheptaenoyl-CoA. (6Z,9Z,12Z,15Z,18Z,21Z)-Tetracosahexaenoyl-CoA + Oxygen <=> (2E,6Z,9Z,12Z,15Z,18Z,21Z)-Tetracosaheptaenoyl-CoA + Hydrogen peroxide (R07934, EC 1.3.3.6). Catalysed by acyl-CoA oxidase: ACOX3 (102247645), ACOX1 (102259193).
Step 2: (2E,6Z,9Z,12Z,15Z,18Z,21Z)-Tetracosaheptaenoyl-CoA => (3R,6Z,9Z,12Z,15Z,18Z,21Z)-3-Hydroxytetracosahexaenoyl-CoA. (3R,6Z,9Z,12Z,15Z,18Z,21Z)-3-Hydroxytetracosahexaenoyl-CoA <=> (2E,6Z,9Z,12Z,15Z,18Z,21Z)-Tetracosaheptaenoyl-CoA + H2O (R07935, EC 4.2.1.119). Catalysed by (3R)-3-hydroxyacyl-CoA dehydrogenase / 3a,7a,12a-trihydroxy-5b-cholest-24-enoyl-CoA hydratase / enoyl-CoA hydratase 2: HSD17B4 (102240475).
Step 3: (3R,6Z,9Z,12Z,15Z,18Z,21Z)-3-Hydroxytetracosahexaenoyl-CoA => (6Z,9Z,12Z,15Z,18Z,21Z)-3-Oxotetracosahexaenoyl-CoA. (3R,6Z,9Z,12Z,15Z,18Z,21Z)-3-Hydroxytetracosahexaenoyl-CoA + NAD+ <=> (6Z,9Z,12Z,15Z,18Z,21Z)-3-Oxotetracosahexaenoyl-CoA + NADH + H+ (R07936, EC 1.1.1.-). Catalysed by (3R)-3-hydroxyacyl-CoA dehydrogenase / 3a,7a,12a-trihydroxy-5b-cholest-24-enoyl-CoA hydratase / enoyl-CoA hydratase 2: HSD17B4.
Step 4: (6Z,9Z,12Z,15Z,18Z,21Z)-3-Oxotetracosahexaenoyl-CoA => (4Z,7Z,10Z,13Z,16Z,19Z)-Docosahexaenoyl-CoA. (4Z,7Z,10Z,13Z,16Z,19Z)-Docosahexaenoyl-CoA + Acetyl-CoA <=> CoA + (6Z,9Z,12Z,15Z,18Z,21Z)-3-Oxotetracosahexaenoyl-CoA (R07937, EC 2.3.1.16, 2.3.1.176). Catalysed by acetyl-CoA acyltransferase 1: ACAA1 (102247718); sterol carrier protein 2: SCP2 (102242920).
Step 5: New starting compound: (6Z,9Z,12Z,15Z,18Z)-Tetracosapentaenoyl-CoA => (2E,6Z,9Z,12Z,15Z,18Z)-Tetracosahexaenoyl-CoA. (6Z,9Z,12Z,15Z,18Z)-Tetracosapentaenoyl-CoA + Oxygen <=> (2E,6Z,9Z,12Z,15Z,18Z)-Tetracosahexaenoyl-CoA + Hydrogen peroxide (R07950, EC 1.3.3.6). Catalysed by acyl-CoA oxidase: ACOX3, ACOX1.
Step 6: (2E,6Z,9Z,12Z,15Z,18Z)-Tetracosahexaenoyl-CoA => (3R,6Z,9Z,12Z,15Z,18Z)-3-Hydroxytetracosapentaenoyl-CoA. (3R,6Z,9Z,12Z,15Z,18Z)-3-Hydroxytetracosapentaenoyl-CoA <=> (2E,6Z,9Z,12Z,15Z,18Z)-Tetracosahexaenoyl-CoA + H2O (R07951, EC 4.2.1.119). Catalysed by (3R)-3-hydroxyacyl-CoA dehydrogenase / 3a,7a,12a-trihydroxy-5b-cholest-24-enoyl-CoA hydratase / enoyl-CoA hydratase 2: HSD17B4.
Step 7: (3R,6Z,9Z,12Z,15Z,18Z)-3-Hydroxytetracosapentaenoyl-CoA => (6Z,9Z,12Z,15Z,18Z)-3-Oxotetracosapentaenoyl-CoA. (3R,6Z,9Z,12Z,15Z,18Z)-3-Hydroxytetracosapentaenoyl-CoA + NAD+ <=> (6Z,9Z,12Z,15Z,18Z)-3-Oxotetracosapentaenoyl-CoA + NADH + H+ (R07952, EC 1.1.1.-). Catalysed by (3R)-3-hydroxyacyl-CoA dehydrogenase / 3a,7a,12a-trihydroxy-5b-cholest-24-enoyl-CoA hydratase / enoyl-CoA hydratase 2: HSD17B4.
Step 8: (6Z,9Z,12Z,15Z,18Z)-3-Oxotetracosapentaenoyl-CoA => (4Z,7Z,10Z,13Z,16Z)-Docosapentaenoyl-CoA. (4Z,7Z,10Z,13Z,16Z)-Docosapentaenoyl-CoA + Acetyl-CoA <=> CoA + (6Z,9Z,12Z,15Z,18Z)-3-Oxotetracosapentaenoyl-CoA (R07953, EC 2.3.1.16, 2.3.1.176). Catalysed by acetyl-CoA acyltransferase 1: ACAA1; sterol carrier protein 2: SCP2.

Further reactions:
- (4Z,7Z,10Z,13Z,16Z,19Z)-Docosahexaenoyl-CoA => (4Z,7Z,10Z,13Z,16Z,19Z)-Docosahexaenoic acid. (4Z,7Z,10Z,13Z,16Z,19Z)-Docosahexaenoyl-CoA + H2O <=> CoA + (4Z,7Z,10Z,13Z,16Z,19Z)-Docosahexaenoic acid (R08180, EC 3.1.2.2). Catalysed by acyl-coenzyme A thioesterase 1/2/4: 102254770, ACOT1 (102258610), ACOT4 (102258906).
- Palmitoyl-CoA => Hexadecanoic acid. Palmitoyl-CoA + H2O <=> CoA + Hexadecanoic acid (R01274, EC 3.1.2.2). Catalysed by acyl-coenzyme A thioesterase 1/2/4: 102254770, ACOT1, ACOT4; acyl-coenzyme A thioesterase 7: ACOT7 (102260728).
- Palmitoyl-CoA => 3-Oxostearoyl-CoA + CO2 + CoA. Malonyl-CoA + Palmitoyl-CoA <=> 3-Oxostearoyl-CoA + CoA + CO2 (R07758, EC 2.3.1.199). Catalysed by elongation of very long chain fatty acids protein 6: ELOVL6 (102250132).
- 3-Oxostearoyl-CoA + NADPH + H+ => NADP+ + 3-Hydroxyoctadecanoyl-CoA. 3-Oxostearoyl-CoA + NADPH + H+ <=> 3-Hydroxyoctadecanoyl-CoA + NADP+ (R07759, EC 1.1.1.330). Catalysed by 17beta-estradiol 17-dehydrogenase / very-long-chain 3-oxoacyl-CoA reductase: 102263289, HSD17B12 (102263627).
- 3-Hydroxyoctadecanoyl-CoA => (2E)-Octadecenoyl-CoA. 3-Hydroxyoctadecanoyl-CoA <=> (2E)-Octadecenoyl-CoA + H2O (R07760, EC 4.2.1.134). Catalysed by very-long-chain (3R)-3-hydroxyacyl-CoA dehydratase: HACD2 (102239522), HACD1 (102243865), HACD4 (102250072), HACD3 (102260168).
- NADPH + H+ + (2E)-Octadecenoyl-CoA => Stearoyl-CoA. (2E)-Octadecenoyl-CoA + NADPH + H+ <=> Stearoyl-CoA + NADP+ (R07761, EC 1.3.1.93). Catalysed by very-long-chain enoyl-CoA reductase: TECR (102260613).
- Stearoyl-CoA => Oleoyl-CoA. Stearoyl-CoA + 2 Ferrocytochrome b5 + Oxygen + 2 H+ <=> Oleoyl-CoA + 2 Ferricytochrome b5 + 2 H2O (R02222, EC 1.14.19.1). Catalysed by stearoyl-CoA desaturase (Delta-9 desaturase): SCD5 (102246057), SCD (102259796).
- Oleoyl-CoA => (9Z)-Octadecenoic acid. Oleoyl-CoA + H2O <=> CoA + (9Z)-Octadecenoic acid (R08176, EC 3.1.2.2). Catalysed by acyl-coenzyme A thioesterase 1/2/4: 102254770, ACOT1, ACOT4; acyl-coenzyme A thioesterase 7: ACOT7.
- Linoleoyl-CoA => gamma-Linolenoyl-CoA. Linoleoyl-CoA + 2 Ferrocytochrome b5 + Oxygen + 2 H+ <=> gamma-Linolenoyl-CoA + 2 Ferricytochrome b5 + 2 H2O (R03814, EC 1.14.19.3). Catalysed by acyl-CoA 6-desaturase (Delta-6 desaturase): FADS2 (102261893).
- gamma-Linolenoyl-CoA => (6Z,9Z,12Z)-Octadecatrienoic acid. gamma-Linolenoyl-CoA + H2O <=> CoA + (6Z,9Z,12Z)-Octadecatrienoic acid (R08181, EC 3.1.2.2). Catalysed by acyl-coenzyme A thioesterase 1/2/4: 102254770, ACOT1, ACOT4; acyl-coenzyme A thioesterase 7: ACOT7.
- Linoleoyl-CoA => Linoleate. Linoleoyl-CoA + H2O <=> CoA + Linoleate (R08177, EC 3.1.2.2). Catalysed by acyl-coenzyme A thioesterase 1/2/4: 102254770, ACOT1, ACOT4; acyl-coenzyme A thioesterase 7: ACOT7.
- (9Z,12Z,15Z)-Octadecatrienoyl-CoA => (6Z,9Z,12Z,15Z)-Octadecatetraenoyl-CoA. (9Z,12Z,15Z)-Octadecatrienoyl-CoA + 2 Ferrocytochrome b5 + Oxygen + 2 H+ <=> (6Z,9Z,12Z,15Z)-Octadecatetraenoyl-CoA + 2 Ferricytochrome b5 + 2 H2O (R07933, EC 1.14.19.3). Catalysed by acyl-CoA 6-desaturase (Delta-6 desaturase): FADS2.
- (9Z,12Z,15Z)-Octadecatrienoyl-CoA => (9Z,12Z,15Z)-Octadecatrienoic acid. (9Z,12Z,15Z)-Octadecatrienoyl-CoA + H2O <=> CoA + (9Z,12Z,15Z)-Octadecatrienoic acid (R08178, EC 3.1.2.2). Catalysed by acyl-coenzyme A thioesterase 1/2/4: 102254770, ACOT1, ACOT4; acyl-coenzyme A thioesterase 7: ACOT7.
- Oleoyl-CoA => (6Z,9Z)-Octadecadienoyl-CoA. Oleoyl-CoA + 2 Ferrocytochrome b5 + Oxygen + 2 H+ <=> (6Z,9Z)-Octadecadienoyl-CoA + 2 Ferricytochrome b5 + 2 H2O (R12167, EC 1.14.19.3). Catalysed by acyl-CoA 6-desaturase (Delta-6 desaturase): FADS2.
- Stearoyl-CoA => Octadecanoic acid. Stearoyl-CoA + H2O <=> CoA + Octadecanoic acid (R08174, EC 3.1.2.2). Catalysed by acyl-coenzyme A thioesterase 1/2/4: 102254770, ACOT1, ACOT4; acyl-coenzyme A thioesterase 7: ACOT7.
- Eicosanoyl-CoA => Icosanoic acid. Eicosanoyl-CoA + H2O <=> CoA + Icosanoic acid (R08175, EC 3.1.2.2). Catalysed by acyl-coenzyme A thioesterase 1/2/4: 102254770, ACOT1, ACOT4.
- (9Z,12Z,15Z,18Z,21Z)-Tetracosapentaenoyl-CoA => (6Z,9Z,12Z,15Z,18Z,21Z)-Tetracosahexaenoyl-CoA. (9Z,12Z,15Z,18Z,21Z)-Tetracosapentaenoyl-CoA + 2 Ferrocytochrome b5 + Oxygen + 2 H+ <=> (6Z,9Z,12Z,15Z,18Z,21Z)-Tetracosahexaenoyl-CoA + 2 Ferricytochrome b5 + 2 H2O (R11110, EC 1.14.19.3). Catalysed by acyl-CoA 6-desaturase (Delta-6 desaturase): FADS2.
- (9Z,12Z,15Z,18Z)-Tetracosatetraenoyl-CoA => (6Z,9Z,12Z,15Z,18Z)-Tetracosapentaenoyl-CoA. (9Z,12Z,15Z,18Z)-Tetracosatetraenoyl-CoA + 2 Ferrocytochrome b5 + Oxygen + 2 H+ <=> (6Z,9Z,12Z,15Z,18Z)-Tetracosapentaenoyl-CoA + 2 Ferricytochrome b5 + 2 H2O (R11111, EC 1.14.19.3). Catalysed by acyl-CoA 6-desaturase (Delta-6 desaturase): FADS2.
- Icosenoyl-CoA => (8Z,11Z)-Icosadienoyl-CoA. Icosenoyl-CoA + 2 Ferrocytochrome b5 + Oxygen + 2 H+ <=> (8Z,11Z)-Icosadienoyl-CoA + 2 Ferricytochrome b5 + 2 H2O (R12168, EC 1.14.19.3). Catalysed by acyl-CoA 6-desaturase (Delta-6 desaturase): FADS2.
- (8Z,11Z)-Icosadienoyl-CoA => (5Z,8Z,11Z)-Icosatrienoyl-CoA. (8Z,11Z)-Icosadienoyl-CoA + 2 Ferrocytochrome b5 + Oxygen + 2 H+ <=> (5Z,8Z,11Z)-Icosatrienoyl-CoA + 2 Ferricytochrome b5 + 2 H2O (R12169, EC 1.14.19.44). Catalysed by acyl-CoA (8-3)-desaturase (Delta-5 desaturase): FADS1 (102261592).
- (11Z,14Z,17Z)-Icosatrienoyl-CoA => (8Z,11Z,14Z,17Z)-Icosatetraenoyl-CoA. (11Z,14Z,17Z)-Icosatrienoyl-CoA + 2 Ferrocytochrome b5 + Oxygen + 2 H+ <=> (8Z,11Z,14Z,17Z)-Icosatetraenoyl-CoA + 2 Ferricytochrome b5 + 2 H2O (R12170, EC 1.14.19.3). Catalysed by acyl-CoA 6-desaturase (Delta-6 desaturase): FADS2.
- (8Z,11Z,14Z,17Z)-Icosatetraenoyl-CoA => (5Z,8Z,11Z,14Z,17Z)-Icosapentaenoyl-CoA. (8Z,11Z,14Z,17Z)-Icosatetraenoyl-CoA + 2 Ferrocytochrome b5 + Oxygen + 2 H+ <=> (5Z,8Z,11Z,14Z,17Z)-Icosapentaenoyl-CoA + 2 Ferricytochrome b5 + 2 H2O (R11060, EC 1.14.19.44). Catalysed by acyl-CoA (8-3)-desaturase (Delta-5 desaturase): FADS1.
- (5Z,8Z,11Z,14Z,17Z)-Icosapentaenoyl-CoA => (5Z,8Z,11Z,14Z,17Z)-Icosapentaenoic acid. (5Z,8Z,11Z,14Z,17Z)-Icosapentaenoyl-CoA + H2O <=> CoA + (5Z,8Z,11Z,14Z,17Z)-Icosapentaenoic acid (R08179, EC 3.1.2.2). Catalysed by acyl-coenzyme A thioesterase 1/2/4: 102254770, ACOT1, ACOT4.
- (11Z,14Z)-Icosadienoyl-CoA => 8,11,14-Eicosatrienoyl-CoA. (11Z,14Z)-Icosadienoyl-CoA + 2 Ferrocytochrome b5 + Oxygen + 2 H+ <=> 8,11,14-Eicosatrienoyl-CoA + 2 Ferricytochrome b5 + 2 H2O (R12171, EC 1.14.19.3). Catalysed by acyl-CoA 6-desaturase (Delta-6 desaturase): FADS2.
- 8,11,14-Eicosatrienoyl-CoA => Dihomo-gamma-linolenate. 8,11,14-Eicosatrienoyl-CoA + H2O <=> CoA + Dihomo-gamma-linolenate (R08182, EC 3.1.2.2). Catalysed by acyl-coenzyme A thioesterase 1/2/4: 102254770, ACOT1, ACOT4.
- 8,11,14-Eicosatrienoyl-CoA => Arachidonyl-CoA. 8,11,14-Eicosatrienoyl-CoA + 2 Ferrocytochrome b5 + Oxygen + 2 H+ <=> Arachidonyl-CoA + 2 Ferricytochrome b5 + 2 H2O (R11059, EC 1.14.19.44). Catalysed by acyl-CoA (8-3)-desaturase (Delta-5 desaturase): FADS1.
- Arachidonyl-CoA => Arachidonate. Arachidonyl-CoA + H2O <=> CoA + Arachidonate (R08183, EC 3.1.2.2). Catalysed by acyl-coenzyme A thioesterase 1/2/4: 102254770, ACOT1, ACOT4.
- Palmitoyl-CoA => Sapienoyl-CoA. Palmitoyl-CoA + 2 Ferrocytochrome b5 + Oxygen + 2 H+ <=> Sapienoyl-CoA + 2 Ferricytochrome b5 + 2 H2O (R12172, EC 1.14.19.3). Catalysed by acyl-CoA 6-desaturase (Delta-6 desaturase): FADS2.
- Palmitoyl-CoA => Palmitoleoyl-CoA. Palmitoyl-CoA + 2 Ferrocytochrome b5 + Oxygen + 2 H+ <=> Palmitoleoyl-CoA + 2 Ferricytochrome b5 + 2 H2O (R12173, EC 1.14.19.1). Catalysed by stearoyl-CoA desaturase (Delta-9 desaturase): SCD5, SCD.

Other genes on the map:
- 102262596: acyl-coenzyme A amino acid N-acyltransferase 2 [K00659; EC 2.3.1.65, 3.1.2.27, 3.1.2.2]
- 102263115: acyl-coenzyme A amino acid N-acyltransferase 2 [K00659; EC 2.3.1.65, 3.1.2.27, 3.1.2.2]
- ELOVL2 (102245763): ELOVL fatty acid elongase 2 [K10205; EC 2.3.1.199]
- 102255907: elongation of very long chain fatty acids protein 2 [K10205; EC 2.3.1.199]
- ELOVL5 (102260152): ELOVL fatty acid elongase 5 [K10244; EC 2.3.1.199]
- ELOVL1 (102246226): ELOVL fatty acid elongase 1 [K10247; EC 2.3.1.199]
- ELOVL3 (102242009): ELOVL fatty acid elongase 3 [K10248; EC 2.3.1.199]
- ELOVL4 (102256207): ELOVL fatty acid elongase 4 [K10249; EC 2.3.1.199]
- ELOVL7 (102251752): ELOVL fatty acid elongase 7 [K10250; EC 2.3.1.199]

Modules complete in this genome:
- Fatty acid elongation in endoplasmic reticulum (M00415)
- beta-Oxidation, peroxisome, VLCFA (M00861)
